phospholipid desaturation

Organism: Zea mays CML333
Source: MaizeGDB_E2P2_CML333 E2P2 pathway table (computationally predicted pathway/genome database)

Reaction steps:
1. 1-oleoyl-2-oleoyl-phosphatidylcholine + dioxygen + 2 ferrocytochrome b5 + 2 H+ => 1-linoleoyl-2-oleoyl-phosphatidylcholine + 2 H2O + 2 ferricytochrome b5 (EC 1.14.19.22; RXN-8320)
   no enzyme is linked to this step in the database
2. 1-linoleoyl-2-oleoyl-phosphatidylcholine + dioxygen + 2 ferrocytochrome b5 + 2 H+ => 1-α-linolenoyl-2-oleoyl-phosphatidylcholine + 2 H2O + 2 ferricytochrome b5 (EC 1.14.19.25; RXN-8321)
   no enzyme is linked to this step in the database
3. 1-α-linolenoyl-2-oleoyl-phosphatidylcholine + dioxygen + 2 ferrocytochrome b5 + 2 H+ => 1-α-linolenoyl-2-linoleoyl-phosphatidylcholine + 2 H2O + 2 ferricytochrome b5 (EC 1.14.19.22; RXN-8330)
   no enzyme is linked to this step in the database
4. 1-oleoyl-2-oleoyl-phosphatidylcholine + dioxygen + 2 ferrocytochrome b5 + 2 H+ => 1-oleoyl-2-linoleoyl-phosphatidylcholine + 2 H2O + 2 ferricytochrome b5 (EC 1.14.19.22; RXN-8327)
   no enzyme is linked to this step in the database
5. 1-oleoyl-2-linoleoyl-phosphatidylcholine + dioxygen + 2 ferrocytochrome b5 + 2 H+ => 1-linoleoyl-2-linoleoyl-phosphatidylcholine + 2 H2O + 2 ferricytochrome b5 (EC 1.14.19.22; RXN-8322)
   no enzyme is linked to this step in the database
6. 1-linoleoyl-2-linoleoyl-phosphatidylcholine + dioxygen + 2 ferrocytochrome b5 + 2 H+ => 1-α-linolenoyl-2-linoleoyl-phosphatidylcholine + 2 H2O + 2 ferricytochrome b5 (EC 1.14.19.25; RXN-8323)
   no enzyme is linked to this step in the database
7. 1-α-linolenoyl-2-linoleoyl-phosphatidylcholine + dioxygen + 2 ferrocytochrome b5 + 2 H+ => 1-α-linolenoyl-2-α-linolenoyl-phosphatidylcholine + 2 H2O + 2 ferricytochrome b5 (EC 1.14.19.25; RXN-8331)
   no enzyme is linked to this step in the database
   follows step 3
8. 1-oleoyl-2-linoleoyl-phosphatidylcholine + dioxygen + 2 ferrocytochrome b5 + 2 H+ => 1-oleoyl-2-α-linolenoyl-phosphatidylcholine + 2 H2O + 2 ferricytochrome b5 (EC 1.14.19.25; RXN-8326)
   no enzyme is linked to this step in the database
   follows step 4
9. 1-oleoyl-2-α-linolenoyl-phosphatidylcholine + dioxygen + 2 ferrocytochrome b5 + 2 H+ => 1-linoleoyl-2-α-linolenoyl-phosphatidylcholine + 2 H2O + 2 ferricytochrome b5 (EC 1.14.19.22; RXN-8324)
   no enzyme is linked to this step in the database
10. 1-linoleoyl-2-oleoyl-phosphatidylcholine + dioxygen + 2 ferrocytochrome b5 + 2 H+ => 1-linoleoyl-2-linoleoyl-phosphatidylcholine + 2 H2O + 2 ferricytochrome b5 (EC 1.14.19.22; RXN-8328)
   no enzyme is linked to this step in the database
   follows step 1
11. 1-linoleoyl-2-linoleoyl-phosphatidylcholine + dioxygen + 2 ferrocytochrome b5 + 2 H+ => 1-linoleoyl-2-α-linolenoyl-phosphatidylcholine + 2 H2O + 2 ferricytochrome b5 (EC 1.14.19.25; RXN-8329)
   no enzyme is linked to this step in the database
   follows step 5
12. 1-linoleoyl-2-α-linolenoyl-phosphatidylcholine + dioxygen + 2 ferrocytochrome b5 + 2 H+ => 1-α-linolenoyl-2-α-linolenoyl-phosphatidylcholine + 2 H2O + 2 ferricytochrome b5 (EC 1.14.19.25; RXN-8325)
   no enzyme is linked to this step in the database
   follows step 9
13. 1-oleoyl-2-palmitoyl-phosphatidylglycerol + dioxygen + 2 reduced ferredoxin [iron-sulfur] cluster + 2 H+ => 1-linoleoyl-2-palmitoyl-phosphatidylglycerol + 2 H2O + 2 oxidized ferredoxin [iron-sulfur] cluster (EC 1.14.19.23; RXN-8316)
   no enzyme is linked to this step in the database
14. 1-linoleoyl-2-palmitoyl-phosphatidylglycerol + dioxygen + 2 reduced ferredoxin [iron-sulfur] cluster + 2 H+ => 1-α-linolenoyl-2-palmitoyl-phosphatidylglycerol + 2 H2O + 2 oxidized ferredoxin [iron-sulfur] cluster (EC 1.14.19.35; RXN-8317)
   no enzyme is linked to this step in the database
15. 1-α-linolenoyl-2-palmitoyl-phosphatidylglycerol + dioxygen + 2 reduced ferredoxin [iron-sulfur] cluster + 2 H+ => 1-α-linolenoyl-2-(3E)-hexadecenoyl-phosphatidylglycerol + 2 H2O + 2 oxidized ferredoxin [iron-sulfur] cluster (EC 1.14.19.43; RXN-8319)
   no enzyme is linked to this step in the database
16. 1-oleoyl-2-palmitoyl-phosphatidylglycerol + dioxygen + 2 reduced ferredoxin [iron-sulfur] cluster + 2 H+ => 1-oleoyl-2-(3E)-hexadecenoyl-phosphatidylglycerol + 2 H2O + 2 oxidized ferredoxin [iron-sulfur] cluster (EC 1.14.19.43; RXN-1725)
   enzyme: palmitoyl-[glycerolipid] 3-(E)-desaturase, encoded by Zm00026ab415780, Zm00026ab415830
17. 1-oleoyl-2-(3E)-hexadecenoyl-phosphatidylglycerol + dioxygen + 2 reduced ferredoxin [iron-sulfur] cluster + 2 H+ => 1-linoleoyl-2-(3E)-hexadecenoyl-phosphatidylglycerol + 2 H2O + 2 oxidized ferredoxin [iron-sulfur] cluster (EC 1.14.19.23; RXN-1726)
   enzyme: acyl-lipid (n+3)-(Z)-desaturase (ferredoxin), encoded by Zm00026ab040430
18. 1-linoleoyl-2-palmitoyl-phosphatidylglycerol + dioxygen + 2 reduced ferredoxin [iron-sulfur] cluster + 2 H+ => 1-linoleoyl-2-(3E)-hexadecenoyl-phosphatidylglycerol + 2 H2O + 2 oxidized ferredoxin [iron-sulfur] cluster (EC 1.14.19.43; RXN-8318)
   no enzyme is linked to this step in the database
   follows step 13
19. 1-linoleoyl-2-(3E)-hexadecenoyl-phosphatidylglycerol + dioxygen + 2 reduced ferredoxin [iron-sulfur] cluster + 2 H+ => 1-α-linolenoyl-2-(3E)-hexadecenoyl-phosphatidylglycerol + 2 H2O + 2 oxidized ferredoxin [iron-sulfur] cluster (EC 1.14.19.35; RXN-1727)
   enzyme: sn-2 acyl-lipid omega-3 desaturase (ferredoxin), encoded by Zm00026ab013310, Zm00026ab111550, Zm00026ab399170
   follows step 17
20. 1-palmitoyl-2-oleoyl-phosphatidylcholine + dioxygen + 2 ferrocytochrome b5 + 2 H+ => 1-palmitoyl-2-linoleoyl-phosphatidylcholine + 2 H2O + 2 ferricytochrome b5 (EC 1.14.19.22; RXN-8360)
   no enzyme is linked to this step in the database
21. 1-palmitoyl-2-linoleoyl-phosphatidylcholine + dioxygen + 2 ferrocytochrome b5 + 2 H+ => 1-palmitoyl-2-α-linolenoyl-phosphatidylcholine + 2 H2O + 2 ferricytochrome b5 (EC 1.14.19.25; RXN-8361)
   no enzyme is linked to this step in the database

Genes (6): Zm00026ab415780, Zm00026ab415830, Zm00026ab040430, Zm00026ab013310, Zm00026ab111550, Zm00026ab399170

Identifier: PWY-762
Synonyms: fatty acid desaturation; polyunsaturated phospholipid biosynthesis
Pathway class: Phospholipid Biosynthesis
Evidence in the reference record: experimental
References: PMID 10677432

Summary (from the reference record of this pathway):
Fatty acids constitute a major component of plant membranes in the form of glycerolipids, mainly phosphoglycerolipids and glycosylglycerolipids. The majority of them have C16 or C18 carbon chains and are attached to the sn-1 and sn-2 positions of the glycerol backbone. In Arabidopsis, the major fatty acids are C16:0, C16:1, C16:2, C16:3, C18:1, C18:2, and C18:3. Unsaturated fatty acids are significant to membrane functions such as photosynthesis and cold tolerance. C16:3 and C18:3 together make up more than 90% of the fatty acid content of monogalactosyldiacylglycerol (MGDG), a major glycosylglycerolipid of leaf chloroplast membranes. C18:1 is desaturated from C18:0 in the form of stearoyl-ACP (oleate biosynthesis I (plants)) and is subsequently incorporated into glycerolipids. The rest of the unsaturated fatty acids, C16:1, C16:2, C16:3, C18:2 and C18:3, on the other hand, are desaturated from C16:0 or C18:1 after C16:0 and C18:1 are incorporated into glycerolipids. These latter desaturation processes are catalyzed by membrane-bound fatty acid desaturases, and occur in chloroplasts and ER. Fatty acid desaturation is best studied in Arabidopsis using desaturase mutants. The desaturation of phosphatidylglycerol occurs in the chloroplast, and the desaturation of phosphatidylcholine occurs in the ER. Note that desaturation occurs on both sn-1 and sn-2 acyl chains, and that the order of the desaturation steps on one chain versus the other is not known. Here, all the possible steps are presented.
